RNA biosynthesis > DNA-binding transcriptional regulation > immunoglobulin-like fold DNA-binding domain > STAT transcription factor *(SHa/SHb)
Solanum tuberosum, MapMan bin assignment (Mercator4 v7, UniTato)

Identifier: 14.5.5.1
Parent bin: RNA biosynthesis > DNA-binding transcriptional regulation > immunoglobulin-like fold DNA-binding domain

Genes assigned to this bin (1):
- Soltu.DM.07G023170
